Oxidative phosphorylation - Butyrate-producing bacterium SS3/4
KEGG pathway bprs00190
Organism: Butyrate-producing bacterium SS3/4 (Prokaryotes > Bacteria > Clostridia > unclassified Eubacteriales)
The steps and any description are KEGG's general ones. This genome's genes are matched to them by orthology.
Class: Metabolism > Energy metabolism

[Genes]
CK3_10040: ATP synthase F1 subcomplex alpha subunit [K02111; EC 7.1.2.2, 7.2.2.1]
CK3_10060: ATP synthase F1 subcomplex beta subunit [K02112; EC 7.1.2.2, 7.2.2.1]
CK3_10050: ATP synthase F1 subcomplex gamma subunit [K02115]
CK3_10030: ATP synthase F1 subcomplex delta subunit [K02113]
CK3_10070: ATP synthase F1 subcomplex epsilon subunit [K02114]
CK3_10000: ATP synthase F0 subcomplex A subunit [K02108]
CK3_10010: ATP synthase F0 subcomplex C subunit [K02110]
CK3_07750: Archaeal/vacuolar-type H+-ATPase subunit A [K02117; EC 7.1.2.2, 7.2.2.1]
CK3_07730: Archaeal/vacuolar-type H+-ATPase subunit B [K02118]
CK3_07800: Archaeal/vacuolar-type H+-ATPase subunit C [K02119]
CK3_07720: H(+)-transporting ATP synthase, vacuolar type, subunit D [K02120]
CK3_07770: Archaeal/vacuolar-type H+-ATPase subunit F [K02122]
CK3_07780: ATP synthase subunit C. [K02124]
CK3_08430: Inorganic pyrophosphatase/exopolyphosphatase [K15986; EC 3.6.1.1]
CK3_16500: Polyphosphate kinase [K00937; EC 2.7.4.1]

[Compounds on the reference map, across all species]
H2O; ATP; NAD+; NADH; Oxygen; ADP; Orthophosphate; Diphosphate; Succinate; H+; Fumarate; Triphosphate
